# External stimuli response > symbiont > arbuscule branching > transcription factor (RAD1)

Organism: Petunia axillaris
Source: MapMan bin assignment (PLAZA 5.0)

Genes assigned to this bin (4):
Peaxi162Scf00452g00037 Peaxi162Scf01390g00037 Peaxi162Scf00420g00650 Peaxi162Scf00089g00027

Identifier: 26.10.2.3
Parent bin: External stimuli response > symbiont > arbuscule branching
